Non-homologous end-joining - Pandoraea pnomenusa RB38
KEGG pathway ppno03450
Organism: Pandoraea pnomenusa RB38 (Prokaryotes > Bacteria > Betaproteobacteria > Pandoraea)
The steps and any description are KEGG's general ones. This genome's genes are matched to them by orthology.
Class: Genetic Information Processing > Replication and repair

[Genes]
  DA70_13180: hypothetical protein [K10979]
  DA70_13185: hypothetical protein [K01971; EC 6.5.1.1]
